AGORA2 Obesumbacterium proteus DSM 2777: Beta-alanine metabolism
Organism: Obesumbacterium proteus DSM 2777
4 reactions and 4 genes.
Reactions are grouped by the subsystem they have in other AGORA2 strains.

reaction | equation | compartment | EC | gene rule | PMID
ABUTD: Aminobutyraldehyde Dehydrogenase | 4-Aminobutanal + H2O + NAD+ -> 4-Aminobutanoate + 2 H+ + NADH | cytoplasm | 1.2.1.-, 1.2.1.19, 1.2.1.3 | DSM2777_RS05770 or DSM2777_RS00145 or DSM2777_RS21165 | -
ABUTR: 4-Aminobutyraldehyde:nad[c]+ oxidoreductase | 4-Aminobutanal + H2O + NADP+ <-> 4-Aminobutanoate + 2 H+ + NADPH | cytoplasm | 1.2.1.3 | DSM2777_RS05770 or DSM2777_RS00145 | -
ASP1DC: Aspartate 1-Decarboxylase | L-aspartate + H+ -> beta-alanine + CO2 | cytoplasm | 4.1.1.11, 4.1.1.15 | DSM2777_RS07490 | -
BAMPPALDOX: Beta-Aminopropion Aldehyde:NAD+ Oxidoreductase | beta-Aminopropion aldehyde + H2O + NAD+ -> beta-alanine + 2 H+ + NADH | cytoplasm | - | DSM2777_RS05770 or DSM2777_RS00145 | -

Genes: DSM2777_RS05770, DSM2777_RS00145, DSM2777_RS21165, DSM2777_RS07490